A KEGG organism pathway
Organism: Alysiella crassa (Prokaryotes > Bacteria > Betaproteobacteria > Alysiella)
Genes are placed on KEGG's reference pathway by orthology. The organism may not use every step.

[Genes]
cysE (LVJ80_07770): serine O-acetyltransferase [K00640; EC 2.3.1.30]

This pathway is Exopolysaccharide biosynthesis - Alysiella crassa.
KEGG pathway acrs00543
Class: Metabolism > Glycan biosynthesis and metabolism
